Organism: Sequoiadendron giganteum
Source: MapMan bin assignment (PLAZA 5.0)

Component LHCa1 (1):
SEGI_13520

Component LHCa2 (1):
SEGI_29843

Component LHCa3 (1):
SEGI_24757

Component LHCa4 (1):
SEGI_24437

MapMan bin: Photosynthesis > photophosphorylation > photosystem I > LHC-I complex
Identifier: 1.1.4.1
Parent bin: Photosynthesis > photophosphorylation > photosystem I
Child terms with annotated genes: Photosynthesis > photophosphorylation > photosystem I > LHC-I complex > component LHCa1 (1); Photosynthesis > photophosphorylation > photosystem I > LHC-I complex > component LHCa2 (1); Photosynthesis > photophosphorylation > photosystem I > LHC-I complex > component LHCa3 (1); Photosynthesis > photophosphorylation > photosystem I > LHC-I complex > component LHCa4 (1)
